Fatty acid metabolism in Macaca mulatta

Class: Lipid metabolism. Proteins placed by automatic annotation (unreviewed entries).

Member: palmitoyl-CoA hydrolase (EC 3.1.2.2). Genes: ACOT11 (I2CW57)
  hexadecanoyl-CoA + H2O = hexadecanoate + CoA + H(+) [RHEA:16645]
  tetradecanoyl-CoA + H2O = tetradecanoate + CoA + H(+) [RHEA:40119]
  dodecanoyl-CoA + H2O = dodecanoate + CoA + H(+) [RHEA:30135]
  butanoyl-CoA + H2O = butanoate + CoA + H(+) [RHEA:40111]
Member: unspecific monooxygenase (EC 1.14.14.1). Genes: CYP2E1 (A0A1D5QML3), ENSMMUG00000055298.1 (A0A5F7ZNA4)
  an organic molecule + reduced [NADPH--hemoprotein reductase] + O2 = an alcohol + oxidized [NADPH--hemoprotein reductase] + H2O + H(+) [RHEA:17149]
  (5Z,8Z,11Z,14Z,17Z)-eicosapentaenoate + reduced [NADPH--hemoprotein reductase] + O2 = 19-hydroxy-(5Z,8Z,11Z,14Z,17Z)-eicosapentaenoate + oxidized [NADPH--hemoprotein reductase] + H2O + H(+) [RHEA:39787]
  (5Z,8Z,11Z)-eicosatrienoate + reduced [NADPH--hemoprotein reductase] + O2 = 19-hydroxy-(5Z,8Z,11Z)-eicosatrienoate + oxidized [NADPH--hemoprotein reductase] + H2O + H(+) [RHEA:50076]
  dodecanoate + reduced [NADPH--hemoprotein reductase] + O2 = 11-hydroxydodecanoate + oxidized [NADPH--hemoprotein reductase] + H2O + H(+) [RHEA:39751]
  (4Z,7Z,10Z,13Z,16Z,19Z)-docosahexaenoate + reduced [NADPH--hemoprotein reductase] + O2 = 21-hydroxy-(4Z,7Z,10Z,13Z,16Z,19Z)-docosahexaenoate + oxidized [NADPH--hemoprotein reductase] + H2O + H(+) [RHEA:50088]
  tetradecanoate + reduced [NADPH--hemoprotein reductase] + O2 = 13-hydroxytetradecanoate + oxidized [NADPH--hemoprotein reductase] + H2O + H(+) [RHEA:50096]
Member. Genes: ACOT11 (F7GCF0), ACOT12 (A0A5F8AQW9)
  butanoyl-CoA + H2O = butanoate + CoA + H(+) [RHEA:40111]
Member: acetyl-CoA hydrolase (EC 3.1.2.1). Genes: ACOT12 (F7BF21)
  butanoyl-CoA + H2O = butanoate + CoA + H(+) [RHEA:40111]
  hexanoyl-CoA + H2O = hexanoate + CoA + H(+) [RHEA:40115]
  acetyl-CoA + H2O = acetate + CoA + H(+) [RHEA:20289]
Other members. Genes: UBE2V1 (F6VEX3), TMEM189 (H9ES87)
